A KEGG organism pathway
Organism: Methanosarcina acetivorans (Prokaryotes > Archaea > Methanobacteriota > Methanosarcina)
Genes are placed on KEGG's reference pathway by orthology. The organism may not use every step.

Reaction sequence 1:
1. Phosphoenolpyruvate + CO2 => Oxaloacetate. Orthophosphate + Oxaloacetate <=> H2O + Phosphoenolpyruvate + CO2 (R00345, EC 4.1.1.31). Catalysed by phosphoenolpyruvate carboxylase: MA_2690.
2. Oxaloacetate => (S)-Malate. (S)-Malate + NAD+ <=> Oxaloacetate + NADH + H+ (R00342, EC 1.1.1.37). Catalysed by malate dehydrogenase: MA_0819.

Reaction sequence 2 (genes listed for only part of it):
1. CO2 + D-Ribulose 1,5-bisphosphate => 3-Phospho-D-glycerate. D-Ribulose 1,5-bisphosphate + CO2 + H2O <=> 2 3-Phospho-D-glycerate (R00024, EC 4.1.1.39). Catalysed by ribulose-bisphosphate carboxylase large chain: rbcL (MA_4555).
2. 3-Phospho-D-glycerate => 3-Phospho-D-glyceroyl phosphate. ATP + 3-Phospho-D-glycerate <=> ADP + 3-Phospho-D-glyceroyl phosphate (R01512, EC 2.7.2.3). Catalysed by phosphoglycerate kinase: pgk (MA_2669), pgk (MA_3592).
3. 3-Phospho-D-glyceroyl phosphate => D-Glyceraldehyde 3-phosphate. D-Glyceraldehyde 3-phosphate + Orthophosphate + NAD+ <=> 3-Phospho-D-glyceroyl phosphate + NADH + H+ (R01061, EC 1.2.1.59). Catalysed by glyceraldehyde-3-phosphate dehydrogenase (NAD(P)+) (phosphorylating): gap (MA_1018), gap (MA_3345). Alternatively: D-Glyceraldehyde 3-phosphate + Orthophosphate + NADP+ <=> 3-Phospho-D-glyceroyl phosphate + NADPH + H+ (R01063, EC 1.2.1.59). Catalysed by glyceraldehyde-3-phosphate dehydrogenase (NAD(P)+) (phosphorylating): gap.
4. D-Glyceraldehyde 3-phosphate <=> Glycerone phosphate (R01015, EC 5.3.1.1). Catalysed by triosephosphate isomerase (TIM): tpi (MA_4607).
5. D-Glyceraldehyde 3-phosphate + Glycerone phosphate => D-Fructose 1,6-bisphosphate. Reaction R01068. No gene is listed for this step.
6. D-Fructose 1,6-bisphosphate => D-Fructose 6-phosphate. D-Fructose 1,6-bisphosphate + H2O <=> D-Fructose 6-phosphate + Orthophosphate (R00762, EC 3.1.3.11). Catalysed by fructose-1,6-bisphosphatase II: fbp (MA_1152).
7. D-Fructose 6-phosphate + D-Glyceraldehyde 3-phosphate => D-Erythrose 4-phosphate + D-Xylulose 5-phosphate. Reaction R01067. No gene is listed for this step.
8. D-Erythrose 4-phosphate + Glycerone phosphate => Sedoheptulose 1,7-bisphosphate. Reaction R01829. No gene is listed for this step.
9. From the product of step 7: D-Erythrose 4-phosphate + D-Fructose 6-phosphate => Sedoheptulose 7-phosphate + D-Glyceraldehyde 3-phosphate. Reaction R08575. No gene is listed for this step.
10. From the product of step 8: Sedoheptulose 1,7-bisphosphate => Sedoheptulose 7-phosphate. Reaction R01845. No gene is listed for this step.
11. Sedoheptulose 7-phosphate + D-Glyceraldehyde 3-phosphate => D-Ribose 5-phosphate + D-Xylulose 5-phosphate. Reaction R01641. No gene is listed for this step.
12. D-Ribose 5-phosphate <=> D-Ribulose 5-phosphate (R01056, EC 5.3.1.6). Catalysed by ribose 5-phosphate isomerase A: rpiA (MA_1683).
13. From the product of step 11: D-Xylulose 5-phosphate => D-Ribulose 5-phosphate. Reaction R01529. No gene is listed for this step.
14. D-Ribulose 5-phosphate => D-Ribulose 1,5-bisphosphate. Reaction R01523. No gene is listed for this step.

Further reactions:
  Pyruvate => Phosphoenolpyruvate. ATP + Pyruvate + Orthophosphate <=> AMP + Phosphoenolpyruvate + Diphosphate (R00206, EC 2.7.9.1). Catalysed by pyruvate, orthophosphate dikinase: ppdK (MA_0608).

This pathway is Carbon fixation in photosynthetic organisms - Methanosarcina acetivorans.
KEGG pathway mac00710
Class: Metabolism > Energy metabolism

Modules complete in this genome:
  CAM (Crassulacean acid metabolism), dark (M00168)
